Tricarboxylic acid cycle in Ruminiclostridium hungatei

Class: Carbohydrate metabolism. Proteins placed by automatic annotation (unreviewed entries).

Sub-pathway: isocitrate from oxaloacetate
Step 1 of 2: citrate synthase (unknown stereospecificity) (EC 2.3.3.16); citrate (Si)-synthase (EC 2.3.3.1). Genes: gltA (CLHUN_33440, A0A1V4SFJ9)
  oxaloacetate + acetyl-CoA + H2O = citrate + CoA + H(+) [RHEA:16845]

Not placed at a step:
Other members. Genes: hacA (CLHUN_29890, A0A1V4SGN7), dmdA_2 (CLHUN_27540, A0A1V4SHP5)
